Clusters of the STRING functional association network
Organism: Actinomadura madurae
Each line gives the genes, then the name.

SFN31459.1 (alpha-L-rhamnosidase); SFN64973.1 (Rhamnulokinase); SFN65279.1 (L-rhamnose mutarotase); SFN65316.1 (L-rhamnose isomerase / sugar isomerase); SFN65349.1 (BNR repeat-containing family member); SFN65381.1 (alpha-L-rhamnosidase); SFN65424.1 (Rhamnulose-1-phosphate aldolase/alcohol dehydrogenase); SFN65454.1 (alpha-L-rhamnosidase); SFN65503.1 (alpha-L-rhamnosidase); SFN65579.1 (alpha-L-rhamnosidase); SFN65607.1 (alpha-L-rhamnosidase); SFN65643.1 (F5/8 type C domain-containing protein); SFN65675.1 (alpha-L-rhamnosidase); SFN65707.1 (alpha-L-rhamnosidase); SFN65751.1 (Alpha-L-rhamnosidase N-terminal domain-containing protein); SFN65788.1 (Hypothetical protein); SFN65861.1 (alpha-L-rhamnosidase) -> Alpha-L-rhamnosidase, six-hairpin glycosidase domain, and alpha-L-rhamnosidase
SFN31459.1 (alpha-L-rhamnosidase); SFN65454.1 (alpha-L-rhamnosidase); SFN65503.1 (alpha-L-rhamnosidase); SFN65579.1 (alpha-L-rhamnosidase); SFN65607.1 (alpha-L-rhamnosidase); SFN65643.1 (F5/8 type C domain-containing protein); SFN65675.1 (alpha-L-rhamnosidase); SFN65707.1 (alpha-L-rhamnosidase); SFN65751.1 (Alpha-L-rhamnosidase N-terminal domain-containing protein); SFN65788.1 (Hypothetical protein); SFN65861.1 (alpha-L-rhamnosidase) -> Alpha-L-rhamnosidase, six-hairpin glycosidase domain
SFN65675.1 (alpha-L-rhamnosidase); SFN65707.1 (alpha-L-rhamnosidase); SFN65751.1 (Alpha-L-rhamnosidase N-terminal domain-containing protein); SFN65788.1 (Hypothetical protein); SFN65861.1 (alpha-L-rhamnosidase) -> Bacterial alpha-L-rhamnosidase 6 hairpin glycosidase domain
SFN64973.1 (Rhamnulokinase); SFN65279.1 (L-rhamnose mutarotase); SFN65316.1 (L-rhamnose isomerase / sugar isomerase); SFN65381.1 (alpha-L-rhamnosidase); SFN65424.1 (Rhamnulose-1-phosphate aldolase/alcohol dehydrogenase) -> Mixed, incl. Class II aldolase/adducin N-terminal, and Alpha-L-rhamnosidase
SFN60147.1 (L-fuculose 1-phosphate aldolase); SFN65539.1 (L-arabinose isomerase); mtnA (Methylthioribose-1-phosphate isomerase); SFO46072.1 (Ribulose-5-phosphate 4-epimerase/Fuculose-1-phosphate aldolase); SFO91700.1 (Hypothetical protein); SFO91731.1 (DNA-binding transcriptional regulator, LacI/PurR family); SFO91752.1 (L-ribulose 5-phosphate 4-epimerase); araA (L-arabinose isomerase); SFO91807.1 (L-ribulokinase); SFP57788.1 (HCOMODA/2-hydroxy-3-carboxy-muconic semialdehyde decarboxylase) -> Pentose catabolic process, and Class II aldolase/adducin N-terminal
SFN65539.1 (L-arabinose isomerase); SFO46072.1 (Ribulose-5-phosphate 4-epimerase/Fuculose-1-phosphate aldolase); SFO91752.1 (L-ribulose 5-phosphate 4-epimerase); araA (L-arabinose isomerase); SFO91807.1 (L-ribulokinase) -> Arabinose catabolism, and Class II aldolase/adducin N-terminal
SFN30940.1 (3-oxoadipate CoA-transferase, beta subunit); SFN30964.1 (3-oxoadipate CoA-transferase, alpha subunit); SFN30993.1 (acetyl-CoA acetyltransferases); SFN16506.1 (Enoyl-CoA hydratase/carnithine racemase); SFN04420.1 (Enoyl-CoA hydratase/carnithine racemase); SFN52277.1 (3-hydroxyacyl-CoA dehydrogenase); SFN52310.1 (acetyl-CoA acyltransferase); SFN60176.1 (Enoyl-CoA hydratase); SFN64113.1 (Acetyl-CoA acetyltransferase); SFN93208.1 (acetyl-CoA C-acetyltransferase); SFN80438.1 (Enoyl-CoA hydratase/carnithine racemase); SFO08344.1 (acyl-CoA dehydrogenase); SFO37377.1 (Enoyl-CoA hydratase/isomerase); SFO39415.1 (Enoyl-CoA hydratase/carnithine racemase); SFO44887.1 (enoyl-CoA hydratase); SFO53341.1 (enoyl-CoA hydratase); SFO69192.1 (2-(1,2-epoxy-1,2-dihydrophenyl)acetyl-CoA isomerase); SFO64368.1 (acetyl-CoA C-acetyltransferase); SFP00845.1 (3-hydroxybutyryl-CoA dehydrogenase); SFP16683.1 (acyl-CoA dehydrogenase); SFP21366.1 (acyl-CoA dehydrogenase); SFP21415.1 (Acyl-CoA dehydrogenase); SFP21445.1 (Enoyl-CoA hydratase/carnithine racemase); SFP21470.1 (acetyl-CoA C-acetyltransferase); SFP21517.1 (Enoyl-CoA hydratase/carnithine racemase); SFP21543.1 (Enoyl-CoA hydratase); SFP21773.1 (Enoyl-CoA hydratase/carnithine racemase); SFP22064.1 (enoyl-CoA hydratase); SFP22534.1 (Enoyl-CoA hydratase/carnithine racemase); SFP41880.1 (acetyl-CoA C-acetyltransferase); SFP41590.1 (3-hydroxybutyryl-CoA dehydrogenase); SFP67952.1 (acetyl-CoA acetyltransferases); SFP69960.1 (Carnitine 3-dehydrogenase); SFP70296.1 (hydroxymethylglutaryl-CoA lyase); SFP70609.1 (acetyl-CoA acetyltransferases); SFP66134.1 (acetyl-CoA C-acetyltransferase); SFP96666.1 (Enoyl-CoA hydratase/carnithine racemase); SFQ25237.1 (acetoacetyl-CoA synthetase); SFQ32062.1 (acetyl-CoA C-acetyltransferase); SFQ32077.1 (Enoyl-CoA hydratase/carnithine racemase); SFQ32951.1 (Hypothetical protein); SFQ35241.1 (acetyl-CoA C-acetyltransferase); SFQ35261.1 (3-oxoadipate CoA-transferase, beta subunit); SFQ35285.1 (3-oxoadipate CoA-transferase, alpha subunit); SFQ47505.1 (hydroxymethylglutaryl-CoA lyase) -> Synthesis and degradation of ketone bodies, and Enoyl-CoA hydratase/isomerase
SFN86479.1 (Uncharacterized protein); SFO32469.1 (Arylsulfatase A); egtD (L-histidine Nalpha-methyltransferase); egtC (Glutamine amidotransferase); egtB (iron(II)-dependent oxidoreductase); egtA (Glutamate--cysteine ligase); SFO95042.1 (Arylsulfatase); SFP00210.1 (Formylglycine-generating enzyme, required for sulfatase activity, cont); SFP20791.1 (Formylglycine-generating enzyme, required for sulfatase activity, cont); SFP20876.1 (Arylsulfatase); SFP22955.1 (Arylsulfatase); SFP58471.1 (HEXXH motif-containing protein); SFP58511.1 (Uncharacterized protein); SFP58541.1 (Hypothetical protein); SFQ39480.1 (Glutamine amidotransferase); SFQ39961.1 (Glutamine amidotransferase) -> Mixed, incl. Ergothioneine metabolic process, and Sulfatase
SFN86479.1 (Uncharacterized protein); SFO32469.1 (Arylsulfatase A); SFO95042.1 (Arylsulfatase); SFP20791.1 (Formylglycine-generating enzyme, required for sulfatase activity, cont); SFP20876.1 (Arylsulfatase); SFP22955.1 (Arylsulfatase) -> Sulfatase, and Protein oxidation
SFN30940.1 (3-oxoadipate CoA-transferase, beta subunit); SFN30964.1 (3-oxoadipate CoA-transferase, alpha subunit); SFN30993.1 (acetyl-CoA acetyltransferases); SFN16506.1 (Enoyl-CoA hydratase/carnithine racemase); SFN04420.1 (Enoyl-CoA hydratase/carnithine racemase); SFN52277.1 (3-hydroxyacyl-CoA dehydrogenase); SFN52310.1 (acetyl-CoA acyltransferase); SFN60176.1 (Enoyl-CoA hydratase); SFN64113.1 (Acetyl-CoA acetyltransferase); SFN93208.1 (acetyl-CoA C-acetyltransferase); SFN80438.1 (Enoyl-CoA hydratase/carnithine racemase); SFO08344.1 (acyl-CoA dehydrogenase); SFO37377.1 (Enoyl-CoA hydratase/isomerase); SFO39415.1 (Enoyl-CoA hydratase/carnithine racemase); SFO44887.1 (enoyl-CoA hydratase); SFO53341.1 (enoyl-CoA hydratase); SFO69192.1 (2-(1,2-epoxy-1,2-dihydrophenyl)acetyl-CoA isomerase); SFO64368.1 (acetyl-CoA C-acetyltransferase); SFP00845.1 (3-hydroxybutyryl-CoA dehydrogenase); SFP16683.1 (acyl-CoA dehydrogenase); SFP21773.1 (Enoyl-CoA hydratase/carnithine racemase); SFP22064.1 (enoyl-CoA hydratase); SFP41880.1 (acetyl-CoA C-acetyltransferase); SFP41590.1 (3-hydroxybutyryl-CoA dehydrogenase); SFP67952.1 (acetyl-CoA acetyltransferases); SFP69960.1 (Carnitine 3-dehydrogenase); SFP70296.1 (hydroxymethylglutaryl-CoA lyase); SFP70609.1 (acetyl-CoA acetyltransferases); SFP66134.1 (acetyl-CoA C-acetyltransferase); SFP96666.1 (Enoyl-CoA hydratase/carnithine racemase); SFQ25237.1 (acetoacetyl-CoA synthetase); SFQ32062.1 (acetyl-CoA C-acetyltransferase); SFQ32077.1 (Enoyl-CoA hydratase/carnithine racemase); SFQ35241.1 (acetyl-CoA C-acetyltransferase); SFQ35261.1 (3-oxoadipate CoA-transferase, beta subunit); SFQ35285.1 (3-oxoadipate CoA-transferase, alpha subunit); SFQ47505.1 (hydroxymethylglutaryl-CoA lyase) -> Synthesis and degradation of ketone bodies, and Enoyl-CoA hydratase/isomerase
egtD (L-histidine Nalpha-methyltransferase); egtC (Glutamine amidotransferase); egtB (iron(II)-dependent oxidoreductase); egtA (Glutamate--cysteine ligase); SFP00210.1 (Formylglycine-generating enzyme, required for sulfatase activity, cont) -> Ergothioneine metabolic process
SFN30940.1 (3-oxoadipate CoA-transferase, beta subunit); SFN30964.1 (3-oxoadipate CoA-transferase, alpha subunit); SFN30993.1 (acetyl-CoA acetyltransferases); SFN04420.1 (Enoyl-CoA hydratase/carnithine racemase); SFN52277.1 (3-hydroxyacyl-CoA dehydrogenase); SFN52310.1 (acetyl-CoA acyltransferase); SFN93208.1 (acetyl-CoA C-acetyltransferase); SFO64368.1 (acetyl-CoA C-acetyltransferase); SFP16683.1 (acyl-CoA dehydrogenase); SFP41880.1 (acetyl-CoA C-acetyltransferase); SFP41590.1 (3-hydroxybutyryl-CoA dehydrogenase); SFP69960.1 (Carnitine 3-dehydrogenase); SFP70296.1 (hydroxymethylglutaryl-CoA lyase); SFP70609.1 (acetyl-CoA acetyltransferases); SFP66134.1 (acetyl-CoA C-acetyltransferase); SFP96666.1 (Enoyl-CoA hydratase/carnithine racemase); SFQ25237.1 (acetoacetyl-CoA synthetase); SFQ32062.1 (acetyl-CoA C-acetyltransferase); SFQ32077.1 (Enoyl-CoA hydratase/carnithine racemase); SFQ35241.1 (acetyl-CoA C-acetyltransferase); SFQ35261.1 (3-oxoadipate CoA-transferase, beta subunit); SFQ35285.1 (3-oxoadipate CoA-transferase, alpha subunit); SFQ47505.1 (hydroxymethylglutaryl-CoA lyase) -> Synthesis and degradation of ketone bodies, and 3-hydroxyacyl-CoA dehydrogenase, C-terminal
SFO47375.1 (Transcriptional regulator, LacI family); SFO47423.1 (Hypothetical protein); SFO47445.1 (Hypothetical protein); SFO47467.1 (Endonuclease/Exonuclease/phosphatase family protein); SFO47492.1 (solute:Na+ symporter, SSS family); SFO47512.1 (Protein of unknown function) -> Mixed, incl. Sodium/solute symporter, and Endonuclease/exonuclease/phosphatase superfamily
SFN30940.1 (3-oxoadipate CoA-transferase, beta subunit); SFN30964.1 (3-oxoadipate CoA-transferase, alpha subunit); SFN30993.1 (acetyl-CoA acetyltransferases); SFN04420.1 (Enoyl-CoA hydratase/carnithine racemase); SFN52277.1 (3-hydroxyacyl-CoA dehydrogenase); SFN52310.1 (acetyl-CoA acyltransferase); SFN93208.1 (acetyl-CoA C-acetyltransferase); SFO64368.1 (acetyl-CoA C-acetyltransferase); SFP41880.1 (acetyl-CoA C-acetyltransferase); SFP41590.1 (3-hydroxybutyryl-CoA dehydrogenase); SFP69960.1 (Carnitine 3-dehydrogenase); SFP70296.1 (hydroxymethylglutaryl-CoA lyase); SFP70609.1 (acetyl-CoA acetyltransferases); SFP66134.1 (acetyl-CoA C-acetyltransferase); SFQ35241.1 (acetyl-CoA C-acetyltransferase); SFQ35261.1 (3-oxoadipate CoA-transferase, beta subunit); SFQ35285.1 (3-oxoadipate CoA-transferase, alpha subunit); SFQ47505.1 (hydroxymethylglutaryl-CoA lyase) -> Synthesis and degradation of ketone bodies, and 3-hydroxyacyl-CoA dehydrogenase, C-terminal
SFN81746.1 (Glycosyltransferase involved in cell wall bisynthesis); SFN81779.1 (Nucleotide sugar dehydrogenase); SFN81812.1 (Glycosyltransferase involved in cell wall bisynthesis); SFN81843.1 (UDP-N-acetylglucosamine 2-epimerase (non-hydrolysing)); SFN81878.1 (Hypothetical protein); SFN81913.1 (Glycosyltransferase involved in cell wall bisynthesis); SFN82102.1 (Glycosyltransferase involved in cell wall bisynthesis); SFN82137.1 (Hypothetical protein); SFN82168.1 (CDP-glycerol:poly(glycerophosphate) glycerophosphotransferase); SFN82206.1 (CDP-glycerol glycerophosphotransferase); SFN82241.1 (Fucose 4-O-acetylase); SFN82279.1 (Fucose 4-O-acetylase); SFN82322.1 (Cell envelope-related function transcriptional attenuator common domai); SFN82392.1 (Hypothetical protein); SFN82427.1 (Glycosyltransferase involved in cell wall bisynthesis); SFN82467.1 (Glycosyltransferase involved in cell wall bisynthesis); SFN89020.1 (Hypothetical protein); SFN89053.1 (Sugar transferase involved in LPS biosynthesis (colanic, teichoic acid); SFN89085.1 (Membrane protein involved in the export of O-antigen and teichoic acid); SFN89116.1 (Glycosyltransferase involved in cell wall bisynthesis); SFN89145.1 (Polysaccharide biosynthesis protein); SFN89188.1 (dTDP-4-amino-4,6-dideoxygalactose transaminase); SFN89219.1 (Hypothetical protein); SFN91906.1 (Hypothetical protein); SFN91933.1 (Undecaprenyl-phosphate galactose phosphotransferase, WbaP/exopolysacch); SFN92249.1 (Chromosome partitioning ATPase, Mrp family, contains Fe-S cluster); SFN92494.1 (N-acetylmannosaminyltransferase); SFO11710.1 (Hypothetical protein); SFO68961.1 (ATP-binding protein involved in chromosome partitioning); SFP54350.1 (Teichoic acid transport system permease protein); SFP54321.1 (Teichoic acid transport system ATP-binding protein); SFP76832.1 (CDP-glycerol glycerophosphotransferase); SFP76862.1 (CDP-glycerol glycerophosphotransferase); SFP85810.1 (Glycosyl transferase family 2); SFP85837.1 (CDP-Glycerol:Poly(glycerophosphate) glycerophosphotransferase); ispD-2 (2-C-methyl-D-erythritol 4-phosphate cytidylyltransferase); SFP85906.1 (Fucose 4-O-acetylase); SFP92492.1 (Exopolysaccharide biosynthesis polyprenyl glycosylphosphotransferase); SFP94023.1 (Hypothetical protein); SFQ21970.1 (ATP-binding protein involved in chromosome partitioning); SFQ29744.1 (UDP-GlcNAc:undecaprenyl-phosphate GlcNAc-1-phosphate transferase); SFQ47859.1 (Transposase DDE domain-containing protein) -> Mixed, incl. Polysaccharide biosynthetic process, and CDP-glycerol glycerophosphotransferase
SFN81746.1 (Glycosyltransferase involved in cell wall bisynthesis); SFN81779.1 (Nucleotide sugar dehydrogenase); SFN81812.1 (Glycosyltransferase involved in cell wall bisynthesis); SFN81843.1 (UDP-N-acetylglucosamine 2-epimerase (non-hydrolysing)); SFN81878.1 (Hypothetical protein); SFN81913.1 (Glycosyltransferase involved in cell wall bisynthesis); SFN89020.1 (Hypothetical protein); SFN89053.1 (Sugar transferase involved in LPS biosynthesis (colanic, teichoic acid); SFN89085.1 (Membrane protein involved in the export of O-antigen and teichoic acid); SFN89116.1 (Glycosyltransferase involved in cell wall bisynthesis); SFN89145.1 (Polysaccharide biosynthesis protein); SFN89188.1 (dTDP-4-amino-4,6-dideoxygalactose transaminase); SFN89219.1 (Hypothetical protein); SFN91906.1 (Hypothetical protein); SFN91933.1 (Undecaprenyl-phosphate galactose phosphotransferase, WbaP/exopolysacch); SFN92249.1 (Chromosome partitioning ATPase, Mrp family, contains Fe-S cluster); SFO11710.1 (Hypothetical protein); SFO68961.1 (ATP-binding protein involved in chromosome partitioning); SFP92492.1 (Exopolysaccharide biosynthesis polyprenyl glycosylphosphotransferase); SFP94023.1 (Hypothetical protein); SFQ21970.1 (ATP-binding protein involved in chromosome partitioning); SFQ47859.1 (Transposase DDE domain-containing protein) -> Mixed, incl. Polysaccharide transport, and Bacterial sugar transferase
SFN89020.1 (Hypothetical protein); SFN89053.1 (Sugar transferase involved in LPS biosynthesis (colanic, teichoic acid); SFN89085.1 (Membrane protein involved in the export of O-antigen and teichoic acid); SFN89116.1 (Glycosyltransferase involved in cell wall bisynthesis); SFN89145.1 (Polysaccharide biosynthesis protein); SFN89188.1 (dTDP-4-amino-4,6-dideoxygalactose transaminase); SFN89219.1 (Hypothetical protein); SFN91906.1 (Hypothetical protein); SFN91933.1 (Undecaprenyl-phosphate galactose phosphotransferase, WbaP/exopolysacch); SFN92249.1 (Chromosome partitioning ATPase, Mrp family, contains Fe-S cluster); SFO11710.1 (Hypothetical protein); SFO68961.1 (ATP-binding protein involved in chromosome partitioning); SFP92492.1 (Exopolysaccharide biosynthesis polyprenyl glycosylphosphotransferase); SFP94023.1 (Hypothetical protein); SFQ21970.1 (ATP-binding protein involved in chromosome partitioning); SFQ47859.1 (Transposase DDE domain-containing protein) -> Mixed, incl. Polysaccharide transport, and Bacterial sugar transferase
SFN89219.1 (Hypothetical protein); SFN91906.1 (Hypothetical protein); SFN91933.1 (Undecaprenyl-phosphate galactose phosphotransferase, WbaP/exopolysacch); SFN92249.1 (Chromosome partitioning ATPase, Mrp family, contains Fe-S cluster); SFP92492.1 (Exopolysaccharide biosynthesis polyprenyl glycosylphosphotransferase); SFP94023.1 (Hypothetical protein) -> Mixed, incl. Exopolysaccharide biosynthesis polyprenyl glycosylphosphotransferase, and Polysaccharide transport
SFN52277.1 (3-hydroxyacyl-CoA dehydrogenase); SFN52310.1 (acetyl-CoA acyltransferase); SFN93208.1 (acetyl-CoA C-acetyltransferase); SFO64368.1 (acetyl-CoA C-acetyltransferase); SFP41880.1 (acetyl-CoA C-acetyltransferase); SFP69960.1 (Carnitine 3-dehydrogenase); SFP66134.1 (acetyl-CoA C-acetyltransferase); SFQ35241.1 (acetyl-CoA C-acetyltransferase); SFQ35261.1 (3-oxoadipate CoA-transferase, beta subunit); SFQ35285.1 (3-oxoadipate CoA-transferase, alpha subunit) -> Thiolase, N-terminal, and 3-hydroxyacyl-CoA dehydrogenase, C-terminal
SFN89053.1 (Sugar transferase involved in LPS biosynthesis (colanic, teichoic acid); SFN89085.1 (Membrane protein involved in the export of O-antigen and teichoic acid); SFN89116.1 (Glycosyltransferase involved in cell wall bisynthesis); SFN89145.1 (Polysaccharide biosynthesis protein); SFN89188.1 (dTDP-4-amino-4,6-dideoxygalactose transaminase) -> Mixed, incl. O-Antigen ligase, and DegT/DnrJ/EryC1/StrS aminotransferase
SFN81746.1 (Glycosyltransferase involved in cell wall bisynthesis); SFN81779.1 (Nucleotide sugar dehydrogenase); SFN81812.1 (Glycosyltransferase involved in cell wall bisynthesis); SFN81843.1 (UDP-N-acetylglucosamine 2-epimerase (non-hydrolysing)); SFN81913.1 (Glycosyltransferase involved in cell wall bisynthesis) -> Mixed, incl. UDP-N-acetyl-D-mannosamine/glucosamine dehydrogenase, and Glycosyl transferase 4-like domain
SFN52277.1 (3-hydroxyacyl-CoA dehydrogenase); SFN52310.1 (acetyl-CoA acyltransferase); SFO64368.1 (acetyl-CoA C-acetyltransferase); SFP69960.1 (Carnitine 3-dehydrogenase); SFP66134.1 (acetyl-CoA C-acetyltransferase) -> 3-hydroxyacyl-CoA dehydrogenase, C-terminal, and Thiolase, conserved site
SFN82102.1 (Glycosyltransferase involved in cell wall bisynthesis); SFN82137.1 (Hypothetical protein); SFN82168.1 (CDP-glycerol:poly(glycerophosphate) glycerophosphotransferase); SFN82206.1 (CDP-glycerol glycerophosphotransferase); SFN82241.1 (Fucose 4-O-acetylase); SFN82279.1 (Fucose 4-O-acetylase); SFN82322.1 (Cell envelope-related function transcriptional attenuator common domai); SFN82392.1 (Hypothetical protein); SFN82427.1 (Glycosyltransferase involved in cell wall bisynthesis); SFN82467.1 (Glycosyltransferase involved in cell wall bisynthesis); SFN92494.1 (N-acetylmannosaminyltransferase); SFP54350.1 (Teichoic acid transport system permease protein); SFP54321.1 (Teichoic acid transport system ATP-binding protein); SFP76832.1 (CDP-glycerol glycerophosphotransferase); SFP76862.1 (CDP-glycerol glycerophosphotransferase); SFP85810.1 (Glycosyl transferase family 2); SFP85837.1 (CDP-Glycerol:Poly(glycerophosphate) glycerophosphotransferase); ispD-2 (2-C-methyl-D-erythritol 4-phosphate cytidylyltransferase); SFP85906.1 (Fucose 4-O-acetylase); SFQ29744.1 (UDP-GlcNAc:undecaprenyl-phosphate GlcNAc-1-phosphate transferase) -> Mixed, incl. CDP-glycerol glycerophosphotransferase, and Cell aggregation
SFN82206.1 (CDP-glycerol glycerophosphotransferase); SFN92494.1 (N-acetylmannosaminyltransferase); SFP54350.1 (Teichoic acid transport system permease protein); SFP54321.1 (Teichoic acid transport system ATP-binding protein); SFP76832.1 (CDP-glycerol glycerophosphotransferase); SFP76862.1 (CDP-glycerol glycerophosphotransferase); SFP85810.1 (Glycosyl transferase family 2); SFP85837.1 (CDP-Glycerol:Poly(glycerophosphate) glycerophosphotransferase); ispD-2 (2-C-methyl-D-erythritol 4-phosphate cytidylyltransferase); SFP85906.1 (Fucose 4-O-acetylase); SFQ29744.1 (UDP-GlcNAc:undecaprenyl-phosphate GlcNAc-1-phosphate transferase) -> Mixed, incl. CDP-glycerol glycerophosphotransferase, and Glycosyl transferase family 4
SFN82206.1 (CDP-glycerol glycerophosphotransferase); SFP54350.1 (Teichoic acid transport system permease protein); SFP54321.1 (Teichoic acid transport system ATP-binding protein); SFP76832.1 (CDP-glycerol glycerophosphotransferase); SFP76862.1 (CDP-glycerol glycerophosphotransferase) -> CDP-glycerol glycerophosphotransferase, N-terminal domain, and ABC transporter, teichoic acids export TagH-like
SFN82102.1 (Glycosyltransferase involved in cell wall bisynthesis); SFN82137.1 (Hypothetical protein); SFN82168.1 (CDP-glycerol:poly(glycerophosphate) glycerophosphotransferase); SFN82241.1 (Fucose 4-O-acetylase); SFN82279.1 (Fucose 4-O-acetylase); SFN82322.1 (Cell envelope-related function transcriptional attenuator common domai) -> Mixed, incl. Cell aggregation, and LytR/CpsA/Psr regulator, C-terminal domain
SFN19360.1 (Nucleoside-diphosphate-sugar epimerase); SFN53680.1 (Galactokinase); SFN53850.1 (UDPglucose--hexose-1-phosphate uridylyltransferase); SFN58085.1 (UDP-glucose 4-epimerase); SFN66569.1 (Aldose 1-epimerase); SFN77748.1 (UDP-glucose 4-epimerase); SFN81077.1 (UDPglucose 6-dehydrogenase); SFN82646.1 (Nucleotidyltransferase); SFN86259.1 (Glyoxalase-like domain-containing protein); SFN89288.1 (UDP-glucose 4-epimerase); SFN77709.1 (Galactokinase); SFO48872.1 (dTDP-glucose 4,6-dehydratase); SFO49903.1 (Mannose-1-phosphate guanylyltransferase / phosphomannomutase); SFO66761.1 (UDP-glucose 4-epimerase); SFO63414.1 (Nucleoside-diphosphate-sugar epimerase); SFO75871.1 (Nucleoside-diphosphate-sugar epimerase); SFO80760.1 (Selenocysteine-specific elongation factor); SFO85100.1 (UDPglucose--hexose-1-phosphate uridylyltransferase); SFO91517.1 (Selenocysteine-specific elongation factor); SFP46566.1 (UDPglucose--hexose-1-phosphate uridylyltransferase); SFP59077.1 (UDP-glucose pyrophosphorylase); SFP85693.1 (Hypothetical protein); SFP85719.1 (Glycosyltransferase involved in cell wall bisynthesis); SFP85748.1 (Hypothetical protein); SFP85780.1 (Hexapeptide repeat of succinyl-transferase); SFP85483.1 (Short chain dehydrogenase); SFP85509.1 (Hypothetical protein); SFP85539.1 (Predicted dehydrogenase); SFP85577.1 (Glycosyltransferase involved in cell wall bisynthesis); SFP85604.1 (Nucleotide sugar dehydrogenase); SFP85631.1 (Glycosyltransferase involved in cell wall bisynthesis); SFP85669.1 (Glycogen(starch) synthase); SFP94166.1 (UDP-glucose 4-epimerase); SFP90173.1 (UDPglucose 6-dehydrogenase) -> Mixed, incl. Galactose metabolic process, and O-Antigen nucleotide sugar biosynthesis
SFN19360.1 (Nucleoside-diphosphate-sugar epimerase); SFN53680.1 (Galactokinase); SFN53850.1 (UDPglucose--hexose-1-phosphate uridylyltransferase); SFN58085.1 (UDP-glucose 4-epimerase); SFN66569.1 (Aldose 1-epimerase); SFN77748.1 (UDP-glucose 4-epimerase); SFN81077.1 (UDPglucose 6-dehydrogenase); SFN82646.1 (Nucleotidyltransferase); SFN86259.1 (Glyoxalase-like domain-containing protein); SFN89288.1 (UDP-glucose 4-epimerase); SFN77709.1 (Galactokinase); SFO48872.1 (dTDP-glucose 4,6-dehydratase); SFO49903.1 (Mannose-1-phosphate guanylyltransferase / phosphomannomutase); SFO66761.1 (UDP-glucose 4-epimerase); SFO63414.1 (Nucleoside-diphosphate-sugar epimerase); SFO75871.1 (Nucleoside-diphosphate-sugar epimerase); SFO80760.1 (Selenocysteine-specific elongation factor); SFO85100.1 (UDPglucose--hexose-1-phosphate uridylyltransferase); SFO91517.1 (Selenocysteine-specific elongation factor); SFP46566.1 (UDPglucose--hexose-1-phosphate uridylyltransferase); SFP59077.1 (UDP-glucose pyrophosphorylase); SFP94166.1 (UDP-glucose 4-epimerase); SFP90173.1 (UDPglucose 6-dehydrogenase) -> Mixed, incl. Galactose metabolic process, and Nucleotidyl transferase domain
SFN53680.1 (Galactokinase); SFN53850.1 (UDPglucose--hexose-1-phosphate uridylyltransferase); SFN58085.1 (UDP-glucose 4-epimerase); SFN66569.1 (Aldose 1-epimerase); SFN77748.1 (UDP-glucose 4-epimerase); SFN81077.1 (UDPglucose 6-dehydrogenase); SFN89288.1 (UDP-glucose 4-epimerase); SFN77709.1 (Galactokinase); SFO48872.1 (dTDP-glucose 4,6-dehydratase); SFO66761.1 (UDP-glucose 4-epimerase); SFO75871.1 (Nucleoside-diphosphate-sugar epimerase); SFO85100.1 (UDPglucose--hexose-1-phosphate uridylyltransferase); SFP46566.1 (UDPglucose--hexose-1-phosphate uridylyltransferase); SFP59077.1 (UDP-glucose pyrophosphorylase); SFP94166.1 (UDP-glucose 4-epimerase); SFP90173.1 (UDPglucose 6-dehydrogenase) -> Galactose metabolic process, and UDP-glucuronate metabolic process
SFN58085.1 (UDP-glucose 4-epimerase); SFN81077.1 (UDPglucose 6-dehydrogenase); SFO66761.1 (UDP-glucose 4-epimerase); SFO85100.1 (UDPglucose--hexose-1-phosphate uridylyltransferase); SFP59077.1 (UDP-glucose pyrophosphorylase); SFP94166.1 (UDP-glucose 4-epimerase) -> UDP-glucose 4-epimerase activity, and Uridylyltransferase activity
